# Redox homeostasis > ascorbate-based redox regulation > ascorbate metabolism > L-galactose biosynthesis pathway > L-galactose-1-phosphate phosphatase (VTC4)

Organism: Fragaria vesca
Source: MapMan bin assignment (PLAZA 5.0)

Genes assigned to this bin (1):
- FvH4_3g00781

Identifier: 10.5.6.1.6
Parent bin: Redox homeostasis > ascorbate-based redox regulation > ascorbate metabolism > L-galactose biosynthesis pathway
